Organism: Coccomyxa subellipsoidea C-169. PlantSEED functional roles with their genes and reactions; genes were assigned by protein similarity to curated Arabidopsis enzymes.

Choline kinase (EC 2.7.1.32)
  genes: 43387
  ATP + Choline <=> ADP + H+ + Phosphocholine
Cholinephosphate cytidylyltransferase (EC 2.7.7.15)
  genes: 48662
  CTP + H+ + Phosphocholine <=> PPi + CDPcholine
Diacylglycerol cholinephosphotransferase (EC 2.7.8.2)
  genes: 53799
  CDPcholine + 1,2-Diacyl-sn-glycerol <=> CMP + H+ + Lecithin
Phosphoethanolamine N-methyltransferase (EC 2.1.1.103)
  genes: 19591
  S-Adenosyl-L-methionine + Phosphoethanolamine <=> S-Adenosyl-homocysteine + H+ + N-Methylethanolamine phosphate
  S-Adenosyl-homocysteine + H+ + Phosphocholine => S-Adenosyl-L-methionine + Phosphodimethylethanolamine
  S-Adenosyl-L-methionine + N-Methylethanolamine phosphate <=> S-Adenosyl-homocysteine + H+ + Phosphodimethylethanolamine
Phosphatidyl-N-methylethanolamine N-methyltransferase (EC 2.1.1.71)
  genes: 63364
  S-Adenosyl-L-methionine + CPD-160 <=> S-Adenosyl-homocysteine + H+ + Lecithin
  S-Adenosyl-L-methionine + CPD-405 <=> S-Adenosyl-homocysteine + H+ + CPD-160

PlantSEED subsystem: Phosphatidylcholine biosynthesis.
Class: Lipids
MetaCyc pathways covered: phosphatidylcholine biosynthesis I; phosphatidylcholine biosynthesis II; phosphatidylcholine biosynthesis III; phosphatidylcholine biosynthesis IV